One subsystem of EMBL GEMs Caulobacter segnis ATCC 21756, a genome-scale metabolic model of Caulobacter segnis ATCC 21756: 19 reactions and 20 genes.
The model file names no subsystems; reactions are grouped by the subsystem or pathway that their identifiers have in BiGG, VMH, KEGG or MetaCyc, so a group may be only a fragment of its pathway.

reaction | equation | compartment | EC | gene rule | PMID
Adenylosuccinate synthase | L-Aspartate + GTP + IMP => N6-(1,2-Dicarboxyethyl)-AMP + GDP + 2 H+ + Phosphate | cytosol | 6.3.4.4 | B7G68_RS04390 [WP_013078030_1] | -
Adenylsuccinate lyase | N6-(1,2-Dicarboxyethyl)-AMP <=> AMP + Fumarate | cytosol | 4.3.2.2 | purB [WP_013078390_1] | -
Adenylosuccinate lyase | (S)-2-[5-Amino-1-(5-phospho-D-ribosyl)imidazole-4-carboxamido]succinate <=> 5-Amino-1-(5-Phospho-D-ribosyl)imidazole-4-carboxamide + Fumarate | cytosol | 4.3.2.2 | purB [WP_013078390_1] | -
Phosphoribosylaminoimidazolecarboxamide formyltransferase | 10-Formyltetrahydrofolate + 5-Amino-1-(5-Phospho-D-ribosyl)imidazole-4-carboxamide <=> 5-Formamido-1-(5-phospho-D-ribosyl)imidazole-4-carboxamide + 5,6,7,8-Tetrahydrofolate | cytosol | 2.1.2.3 | purH [WP_013077283_1] | -
IMP cyclohydrolase | H2O + IMP <=> 5-Formamido-1-(5-phospho-D-ribosyl)imidazole-4-carboxamide | cytosol | 3.5.4.10 | purH [WP_013077283_1] | -
Phosphoribosylglycinamide formyltransferase | 10-Formyltetrahydrofolate + N1-(5-Phospho-D-ribosyl)glycinamide <=> N2-Formyl-N1-(5-phospho-D-ribosyl)glycinamide + H+ + 5,6,7,8-Tetrahydrofolate | cytosol | 2.1.2.2 | purN [WP_013079389_1] | -
Aspartate carbamoyltransferase | L-Aspartate + Carbamoyl phosphate => N-Carbamoyl-L-aspartate + H+ + Phosphate | cytosol | 2.1.3.2 | B7G68_RS14195 [WP_013079874_1] | -
Dihydroorotase | (S)-Dihydroorotate + H2O <=> N-Carbamoyl-L-aspartate + H+ | cytosol | 3.5.2.3 | B7G68_RS01900 [WP_013077557_1] or B7G68_RS02470 [WP_013077665_1] or pyrC [WP_013079875_1] | -
CTP synthase (glutamine) | ATP + L-Glutamine + H2O + UTP => ADP + CTP + L-Glutamate + 2 H+ + Phosphate | cytosol | 6.3.4.2 | B7G68_RS10060 [WP_013079090_1] | -
Dihydoorotic acid dehydrogenase (quinone8) | (S)-Dihydroorotate + Ubiquinone-8 => Orotate + Ubiquinol-8 | cytosol | - | - | -
Orotate phosphoribosyltransferase | Orotidine 5'-phosphate + Diphosphate <=> Orotate + 5-Phospho-alpha-D-ribose 1-diphosphate | cytosol | 2.4.2.10 | pyrE [WP_013079752_1] | -
Glutamine phosphoribosyldiphosphate amidotransferase | L-Glutamine + H2O + 5-Phospho-alpha-D-ribose 1-diphosphate => L-Glutamate + Diphosphate + 5-Phospho-beta-D-ribosylamine | cytosol | 2.4.2.14 | purF [WP_013079431_1] | -
Phosphoribosylglycinamide synthase | ATP + Glycine + 5-Phospho-beta-D-ribosylamine <=> ADP + N1-(5-Phospho-D-ribosyl)glycinamide + H+ + Phosphate | cytosol | 6.3.4.13 | purM [WP_013079388_1] or purD [WP_013080920_1] | -
IMP dehydrogenase | H2O + IMP + NAD+ => H+ + NADH + Xanthosine 5'-phosphate | cytosol | 1.1.1.205 | B7G68_RS05505 [WP_013078241_1] or guaB [WP_013079697_1] or B7G68_RS21170 [WP_013081197_1] | -
GMP synthase | ATP + Ammonium + Xanthosine 5'-phosphate => AMP + GMP + 2 H+ + Diphosphate | cytosol | 6.3.5.2 | guaA [WP_013079694_1] or B7G68_RS02000 [WP_041538425_1] | -
GMP synthase | ATP + L-Glutamine + H2O + Xanthosine 5'-phosphate => AMP + L-Glutamate + GMP + 2 H+ + Diphosphate | cytosol | 6.3.5.2 | guaA [WP_013079694_1] or B7G68_RS02000 [WP_041538425_1] | -
Orotidine-5'-phosphate decarboxylase | H+ + Orotidine 5'-phosphate => CO2 + UMP | cytosol | 4.1.1.23 | pyrF [WP_013077306_1] | -
Phosphoribosylaminoimidazole synthase | ATP + 2-(Formamido)-N1-(5-phospho-D-ribosyl)acetamidine => ADP + 5-amino-1-(5-phospho-D-ribosyl)imidazole + 2 H+ + Phosphate | cytosol | 6.3.3.1 | purM [WP_013079388_1] | -
Phosphoribosylaminoimidazolesuccinocarboxamide synthase | 5-amino-1-(5-phospho-D-ribosyl)imidazole-4-carboxylate + L-Aspartate + ATP => (S)-2-[5-Amino-1-(5-phospho-D-ribosyl)imidazole-4-carboxamido]succinate + ADP + H+ + Phosphate | cytosol | 6.3.2.6 | purC [WP_013078385_1] | -

Genes: purB, B7G68_RS04390, purH, B7G68_RS14195, B7G68_RS10060, B7G68_RS01900, B7G68_RS02470, pyrC, purN, purF, guaA, B7G68_RS02000, B7G68_RS05505, guaB, B7G68_RS21170, pyrF, pyrE, purM, purD, purC

Subsystem: Purine and Pyrimidine Biosynthesis